Selenocysteinyl-tRNA(Sec) biosynthesis in Centipeda artemidis F0399

Class: Aminoacyl-tRNA biosynthesis. Proteins placed by automatic annotation (unreviewed entries).

Sub-pathway: L-seryl-tRNA(Sec) from L-serine and tRNA(Sec)
Step 1 of 1: serine--tRNA ligase (EC 6.1.1.11). Genes: serS (HMPREF9555_01212, E7N2J6)
  tRNA(Ser) + L-serine + ATP = L-seryl-tRNA(Ser) + AMP + diphosphate + H(+) [RHEA:12292]
  tRNA(Sec) + L-serine + ATP = L-seryl-tRNA(Sec) + AMP + diphosphate + H(+) [RHEA:42580]
